3-chlorocatechol degradation II (ortho) in Corynebacterium pseudopelargi
Subsystem of Corynebacterium-Pseudopelargi (paromita98/RECONSTRUCTION-OF-GENOME-SCALE-METABOLIC-MODEL), a genome-scale metabolic model of Corynebacterium pseudopelargi. It holds 3 reactions and 5 genes.

reaction | equation | compartment | EC | gene rule | PMID
3-oxoadipate:NAD+ oxidoreductase | H+ + NADH + Maleylacetate -> NAD + 3-Oxoadipate | cytosol | 1.3.1.32 | NZ_CP033898_1_149872_148388 or NZ_CP033898_1_1668525_1667101 or NZ_CP033898_1_1733882_1732407 or NZ_CP033898_1_1740717_1742171 or NZ_CP033898_1_743720_742254 | -
3-oxoadipate:NADP+ oxidoreductase | H+ + NADPH + Maleylacetate -> NADP + 3-Oxoadipate | cytosol | 1.3.1.32 | NZ_CP033898_1_149872_148388 or NZ_CP033898_1_1668525_1667101 or NZ_CP033898_1_1733882_1732407 or NZ_CP033898_1_1740717_1742171 or NZ_CP033898_1_743720_742254 | -
maleylacetate reductase | H+ + NADH + 5-Methylmaleylacetate -> NAD + 2-Methyl-3-oxoadipate | cytosol | 1.3.1.32 | NZ_CP033898_1_149872_148388 or NZ_CP033898_1_1668525_1667101 or NZ_CP033898_1_1733882_1732407 or NZ_CP033898_1_1740717_1742171 or NZ_CP033898_1_743720_742254 | -